MapMan bin: Lipid metabolism > glycerolipid biosynthesis > phosphatidylethanolamine > extramitochondrial phosphatidylserine decarboxylation pathway > phosphatidylserine decarboxylase
Species: Gossypium hirsutum
Database: MapMan bin assignment (PLAZA 5.0)
Identifier: 5.2.4.2.1
Parent bin: Lipid metabolism > glycerolipid biosynthesis > phosphatidylethanolamine > extramitochondrial phosphatidylserine decarboxylation pathway

Genes assigned to this bin (2):
- Gohir.A12G013800
- Gohir.D12G014500
